CDP-diacylglycerol biosynthesis in Sutterella megalosphaeroides

Class: Phospholipid metabolism. Proteins placed by automatic annotation (unreviewed entries).

Sub-pathway: CDP-diacylglycerol from sn-glycerol 3-phosphate
Step 3 of 3: phosphatidate cytidylyltransferase (EC 2.7.7.41). Genes: SUTMEG_08110 (A0A2Z6IAJ6)
  a 1,2-diacyl-sn-glycero-3-phosphate + CTP + H(+) = a CDP-1,2-diacyl-sn-glycerol + diphosphate [RHEA:16229]
